Organism: Selaginella moellendorffii
Source: MapMan bin assignment (PLAZA 5.0)

Lipid transporter (2):
SMO118G0140, SMO276G0003

MapMan bin: External stimuli response > symbiont > solute transport
Identifier: 26.10.4
Parent bin: External stimuli response > symbiont
Child terms with annotated genes: External stimuli response > symbiont > solute transport > lipid transporter (STR) (2)
